# O-Antigen repeat unit biosynthesis - Pectobacterium polonicum
KEGG pathway ppoo00542
Organism: Pectobacterium polonicum (Prokaryotes > Bacteria > Enterobacteria > Pectobacterium)
The steps and any description are KEGG's general ones. This genome's genes are matched to them by orthology.
Only part of this genome's gene assignments is listed here.
Class: Metabolism > Glycan biosynthesis and metabolism

## Genes
wecA (LW347_07130): UDP-GlcNAc:undecaprenyl-phosphate/decaprenyl-phosphate GlcNAc-1-phosphate transferase [K02851; EC 2.7.8.33, 2.7.8.35]
wecA (LW347_20495): UDP-GlcNAc:undecaprenyl-phosphate/decaprenyl-phosphate GlcNAc-1-phosphate transferase [K02851; EC 2.7.8.33, 2.7.8.35]
